Organism: Arsukibacterium tuosuense. Proteins placed by automatic annotation (unreviewed entries).

Member: acyl phosphate:glycerol-3-phosphate acyltransferase (EC 2.3.1.275). Genes: plsY (SAMN06297280_2066, A0A285IWC4)
  an acyl phosphate + sn-glycerol 3-phosphate = a 1-acyl-sn-glycero-3-phosphate + phosphate [RHEA:34075]
Member: phosphate acyltransferase (EC 2.3.1.274). Genes: plsX (SAMN06297280_0572, A0A285I5W4)
  a fatty acyl-[ACP] + phosphate = an acyl phosphate + holo-[ACP] [RHEA:42292]

Pathway: phospholipid metabolism (lipid metabolism) in Arsukibacterium tuosuense.
